Organism: Rattus norvegicus (translated from human by orthology)
Evidence: text mining, prediction, high-throughput screens or automatic expansion of pathway diagrams; not curated as such by hand

Text-mined or predicted regulation:
1. A6HC66 regulates transcription of [this gene product] [HTRIdb, PAZAR, DoRothEA confidence D; PMID 19828020]
2. Transcription factors without a cited paper, each regulates transcription of [this gene product]: A0A8I5ZMQ8, Tp53 [ARACNe-GTEx, PAZAR, DoRothEA confidence D]; Egr1, Esr1, Ets1, Gata2, Gata3 [PAZAR, DoRothEA confidence D]; Tfap2c [HOCOMOCO, PAZAR, DoRothEA confidence C]

Target: Smc2
Identifier: D4A5Q2